Carbohydrate-active enzymes of one genome, by CAZy family (locus or protein name [GenBank protein]).
Glycoside Hydrolases (GH) in 88 proteins; GlycosylTransferases (GT) in 70 proteins; Polysaccharide Lyases (PL) in 2 proteins; Carbohydrate Esterases (CE) in 5 proteins; Carbohydrate-Binding Modules (CBM) in 82 proteins

GH1 (3): OIS53_16165 [UYZ62521.1]; OIS53_18310 [UYZ62933.1]; OIS53_04270 [UYZ64067.1]
GH2 (1): OIS53_03715 [UYZ63956.1]
GH3 (5): OIS53_09955 [UYZ65153.1]; OIS53_06390 [UYZ64473.1]; OIS53_00995 [UYZ63437.1]; OIS53_19250 (BglX) [UYZ63118.1]; OIS53_08985 [UYZ64970.1]
GH5 (2): OIS53_13910 [UYZ62097.1]; OIS53_03190 [UYZ63855.1]
GH5+CBM13 (1): OIS53_16065 [UYZ62503.1]
GH5+CBM16 (1): OIS53_13655 [UYZ62046.1]
GH5+CBM6 (1): OIS53_19280 [UYZ63124.1]
GH5+CBM8 (1): OIS53_18445 [UYZ62960.1]
GH5+CBM92 (1): OIS53_19230 [UYZ63114.1]
GH8+CBM5 (1): OIS53_07905 [UYZ64762.1]
GH9 (1): OIS53_08030 [UYZ64785.1]
GH13 (10): OIS53_15825 (PulA) [UYZ62457.1]; OIS53_03960 [UYZ64005.1]; OIS53_14800 [UYZ62258.1]; OIS53_01540 [UYZ63537.1]; OIS53_02415 [UYZ63706.1]; OIS53_00835 [UYZ63405.1]; OIS53_10435 [UYZ61425.1]; OIS53_18255 [UYZ62922.1]; OIS53_00825 [UYZ63403.1]; OIS53_14815 [UYZ62261.1]
GH13+CBM32 (1): OIS53_03955 [UYZ64004.1]
GH15 (1): OIS53_02880 [UYZ63794.1]
GH16 (3): OIS53_14910 [UYZ62280.1]; OIS53_18375 [UYZ62946.1]; OIS53_19255 [UYZ63119.1]
GH16+CBM102+CBM102+CBM102+CBM6+CBM32 (1): OIS53_19285 [UYZ63125.1]
GH16+CBM13 (1): OIS53_16070 [UYZ62504.1]
GH16+CBM6 (1): OIS53_19185 [UYZ63105.1]
GH16+CBM9 (1): OIS53_02045 [UYZ63637.1]
GH18+CBM6 (1): OIS53_19205 [UYZ63109.1]
GH18+CBM6+GH18+CBM5 (1): OIS53_19210 [UYZ63110.1]
GH19 (1): OIS53_05885 [UYZ64378.1]
GH20 (2): OIS53_02050 [UYZ63638.1]; OIS53_00475 [UYZ63336.1]
GH23+CBM50+CBM50+CBM50 (1): OIS53_17295 [UYZ62740.1]
GH23+CBM50+CBM50+CBM50+CBM50 (1): OIS53_19485 [UYZ63163.1]
GH25 (1): OIS53_15670 [UYZ62426.1]
GH26+CBM13+CBM13 (1): OIS53_18325 [UYZ62936.1]
GH27 (1): OIS53_17810 [UYZ62841.1]
GH30 (2): OIS53_19225 [UYZ63113.1]; OIS53_19235 [UYZ63115.1]
GH31 (3): OIS53_17815 [UYZ62842.1]; OIS53_00840 [UYZ63406.1]; OIS53_00880 [UYZ63414.1]
GH37 (1): OIS53_13555 (TreF) [UYZ62027.1]
GH43 (5): OIS53_13905 [UYZ62096.1]; OIS53_13920 [UYZ62099.1]; OIS53_11435 [UYZ61617.1]; OIS53_13880 [UYZ62091.1]; OIS53_13915 [UYZ62098.1]
GH43+CBM13 (3): OIS53_07670 [UYZ64717.1]; OIS53_02320 [UYZ63689.1]; OIS53_08855 [UYZ64946.1]
GH43+CBM61 (1): OIS53_15520 [UYZ62396.1]
GH43+CBM91 (1): OIS53_06470 [UYZ64489.1]
GH43+CBMnc (1): OIS53_13875 [UYZ62090.1]
GH43+GH3 (1): OIS53_08990 (BglX) (fragment) [UYZ64971.1]
GH64+CBM6 (1): OIS53_19160 [UYZ63100.1]
GH65 (1): OIS53_10440 [UYZ61426.1]
GH81+CBM32+CBM6 (1): OIS53_19110 [UYZ63090.1]
GH97 (1): OIS53_09985 [UYZ65159.1]
GH99+CBM6 (1): OIS53_19190 [UYZ63106.1]
GH128+CBM32 (1): OIS53_19200 [UYZ63108.1]
GH136 (1): OIS53_06260 [UYZ64450.1]
GH144 (1): OIS53_08995 [UYZ65204.1]
GH171 (1): OIS53_02195 [UYZ63667.1]
GHnc (2): OIS53_10450 [UYZ61428.1]; OIS53_02765 [UYZ63772.1]
GHnc+CBM13 (2): OIS53_13640 [UYZ62044.1]; OIS53_14165 [UYZ62146.1]
GHnc+CBM13+CBM13 (1): OIS53_18320 [UYZ62935.1]
GT1 (2): OIS53_10255 [UYZ61389.1]; OIS53_03385 [UYZ63893.1]
GT2 (22): OIS53_03280 [UYZ63872.1]; OIS53_05930 [UYZ64387.1]; OIS53_17910 [UYZ62859.1]; OIS53_05200 [UYZ64245.1]; OIS53_10180 [UYZ61375.1]; OIS53_06765 [UYZ64545.1]; OIS53_09740 [UYZ65115.1]; OIS53_04400 [UYZ64091.1]; OIS53_13845 [UYZ62084.1]; OIS53_10155 [UYZ61372.1]; OIS53_01230 [UYZ63479.1]; OIS53_07435 [UYZ64672.1]; OIS53_07385 [UYZ64663.1]; OIS53_09300 [UYZ65032.1]; OIS53_10145 [UYZ61370.1]; OIS53_05845 [UYZ64371.1]; OIS53_14790 [UYZ62256.1]; OIS53_01195 [UYZ63472.1]; OIS53_05935 [UYZ64388.1]; OIS53_06515 [UYZ64498.1]; OIS53_03840 [UYZ63981.1]; OIS53_18935 [UYZ63056.1]
GT3 (1): OIS53_01395 [UYZ63510.1]
GT4 (18): OIS53_10095 [UYZ61360.1]; OIS53_10080 [UYZ61357.1]; OIS53_10100 [UYZ61361.1]; OIS53_09960 (BshA) [UYZ65154.1]; OIS53_10115 [UYZ61364.1]; OIS53_17015 [UYZ62687.1]; OIS53_10135 [UYZ61368.1]; OIS53_07395 [UYZ64664.1]; OIS53_06590 [UYZ64513.1]; OIS53_05280 [UYZ64261.1]; OIS53_06165 [UYZ64432.1]; OIS53_10150 [UYZ61371.1]; OIS53_18300 [UYZ62931.1]; OIS53_17235 [UYZ62728.1]; OIS53_10085 [UYZ61358.1]; OIS53_05275 [UYZ64260.1]; OIS53_12395 [UYZ61802.1]; OIS53_01200 [UYZ63473.1]
GT5 (1): OIS53_14480 (fragment) [UYZ62196.1]
GT9 (4): OIS53_19510 [UYZ63168.1]; OIS53_19555 [UYZ63174.1]; OIS53_01210 [UYZ63475.1]; OIS53_17915 [UYZ62860.1]
GT19 (1): OIS53_01110 (LpxB) [UYZ63459.1]
GT20 (1): OIS53_02890 [UYZ63796.1]
GT25 (1): OIS53_10090 [UYZ61359.1]
GT28 (1): OIS53_08200 (MurG) [UYZ64819.1]
GT30 (1): OIS53_05760 [UYZ64354.1]
GT35 (1): OIS53_14825 (GlgP) [UYZ62263.1]
GT51 (5): OIS53_19635 [UYZ63190.1]; OIS53_01220 [UYZ63477.1]; OIS53_10795 (PbpC) [UYZ61496.1]; OIS53_13000 [UYZ61917.1]; OIS53_04770 (MtgA) [UYZ64161.1]
GT83 (1): OIS53_07635 [UYZ64710.1]
GT119 (2): OIS53_08205 [UYZ64820.1]; OIS53_11830 (RodA) [UYZ61694.1]
GT121 (2): OIS53_18055 [UYZ62882.1]; OIS53_17920 [UYZ62861.1]
GTnc (6): OIS53_10555 [UYZ61449.1]; OIS53_10070 [UYZ65176.1]; OIS53_04855 [UYZ64178.1]; OIS53_02530 [UYZ63727.1]; OIS53_04205 [UYZ64054.1]; OIS53_06620 (PseG) [UYZ64519.1]
PL7 (1): OIS53_02005 [UYZ63630.1]
PL35 (1): OIS53_00910 [UYZ63420.1]
CE4 (1): OIS53_07390 [UYZ65198.1]
CE9 (1): OIS53_10685 (NagA) [UYZ61474.1]
CE11 (1): OIS53_05525 [UYZ64309.1]
CE14 (1): OIS53_04620 (Bshb1) [UYZ64134.1]
CE20 (1): OIS53_13925 [UYZ62100.1]
CBM5+CBM6+GH18 (1): OIS53_07900 [UYZ64761.1]
CBM6+CBM13 (2): OIS53_08845 [UYZ64944.1]; OIS53_16060 [UYZ62502.1]
CBM13 (20): OIS53_08860 [UYZ64947.1]; OIS53_02565 [UYZ63734.1]; OIS53_19195 [UYZ63107.1]; OIS53_02035 [UYZ63635.1]; OIS53_13650 [UYZ65226.1]; OIS53_01990 [UYZ63627.1]; OIS53_19180 [UYZ63104.1]; OIS53_08885 [UYZ64952.1]; OIS53_16050 [UYZ62500.1]; OIS53_16085 [UYZ62507.1]; OIS53_08880 [UYZ64951.1]; OIS53_01985 [UYZ63626.1]; OIS53_01975 [UYZ63624.1]; OIS53_09020 [UYZ64976.1]; OIS53_08870 [UYZ64949.1]; OIS53_16090 [UYZ62508.1]; OIS53_08850 [UYZ64945.1]; OIS53_06480 [UYZ64491.1]; OIS53_01950 [UYZ63619.1]; OIS53_16160 [UYZ62520.1]
CBM13+CBM13 (1): OIS53_01970 [UYZ63623.1]
CBM13+CBM13+GH26 (1): OIS53_02000 [UYZ63629.1]
CBM13+GH16 (1): OIS53_02040 [UYZ63636.1]
CBM20+CBM20+GH77 (1): OIS53_15270 [UYZ62347.1]
CBM32 (1): OIS53_10910 [UYZ61519.1]
CBM32+CBM6 (1): OIS53_19115 [UYZ63091.1]
CBM35 (1): OIS53_16020 [UYZ62494.1]
CBM48+GH13 (2): OIS53_01420 [UYZ63515.1]; OIS53_00865 [UYZ63411.1]
CBM50 (3): OIS53_17450 [UYZ62769.1]; OIS53_04625 [UYZ65188.1]; OIS53_19480 [UYZ63162.1]
CBM50+CBM50 (1): OIS53_02985 [UYZ63814.1]
CBM57 (1): OIS53_02555 [UYZ63732.1]
CBM57+CBM13 (1): OIS53_01965 [UYZ63622.1]
CBM62+GH16 (1): OIS53_12055 [UYZ61735.1]
CBM98+CBM48+GH13 (1): OIS53_07130 [UYZ64615.1]
CBMnc (3): OIS53_03400 [UYZ63895.1]; OIS53_03395 [UYZ63894.1]; OIS53_16055 [UYZ62501.1]

Name of this entry: Hymenobacter weizhouensis YIM 151500-1.